O-Antigen nucleotide sugar biosynthesis - Salipiger profundus
KEGG pathway tpro00541
Organism: Salipiger profundus (Prokaryotes > Bacteria > Alphaproteobacteria > Salipiger)
The steps and any description are KEGG's general ones. This genome's genes are matched to them by orthology.
Class: Metabolism > Glycan biosynthesis and metabolism

dTDP-L-Rha biosynthesis, Glc-1P => dTDP-L-Rha (module M00793, complete in this genome):
(1) D-Glucose 1-phosphate => dTDP-glucose. dTTP + D-Glucose 1-phosphate <=> Diphosphate + dTDP-glucose (R02328, EC 2.7.7.24). Catalysed by glucose-1-phosphate thymidylyltransferase: Ga0080559_TMP5243.
(2) dTDP-glucose => dTDP-4-oxo-6-deoxy-D-glucose. dTDP-glucose <=> dTDP-4-oxo-6-deoxy-D-glucose + H2O (R06513, EC 4.2.1.46). Catalysed by dTDP-glucose 4,6-dehydratase: Ga0080559_TMP5261.
(3) dTDP-4-oxo-6-deoxy-D-glucose <=> dTDP-4-dehydro-beta-L-rhamnose (R06514, EC 5.1.3.13). Catalysed by dTDP-4-dehydrorhamnose 3,5-epimerase: Ga0080559_TMP5262.
(4) dTDP-4-dehydro-beta-L-rhamnose => dTDP-L-rhamnose. dTDP-L-rhamnose + NADP+ <=> dTDP-4-dehydro-beta-L-rhamnose + NADPH + H+ (R02777, EC 1.1.1.133). Catalysed by dTDP-4-dehydrorhamnose reductase: Ga0080559_TMP3847.

GDP-L-Fuc biosynthesis, GDP-Man => GDP-L-Fuc (module M01016, complete in this genome):
(1) GDP-mannose => GDP-4-dehydro-6-deoxy-D-mannose. GDP-mannose <=> GDP-4-dehydro-6-deoxy-D-mannose + H2O (R00888, EC 4.2.1.47). Catalysed by GDPmannose 4,6-dehydratase: Ga0080559_TMP5252.
(2) GDP-4-dehydro-6-deoxy-D-mannose => GDP-L-fucose. GDP-L-fucose + NADP+ <=> GDP-4-dehydro-6-deoxy-D-mannose + NADPH + H+ (R05692, EC 1.1.1.271). Catalysed by GDP-L-fucose synthase: Ga0080559_TMP5249.

CMP-KDO biosynthesis, ribulose-5P => CMP-KDO (module M00063, partly present):
(1) D-Ribulose 5-phosphate <=> D-Arabinose 5-phosphate. D-Arabinose 5-phosphate <=> D-Ribulose 5-phosphate (R01530, EC 5.3.1.13). Catalysed by arabinose-5-phosphate isomerase: Ga0080559_TMP1977.
(2) D-Arabinose 5-phosphate => 3-Deoxy-D-manno-octulosonate 8-phosphate. 3-Deoxy-D-manno-octulosonate 8-phosphate + Orthophosphate <=> Phosphoenolpyruvate + D-Arabinose 5-phosphate + H2O (R03254, EC 2.5.1.55). Catalysed by 2-dehydro-3-deoxyphosphooctonate aldolase (KDO 8-P synthase): Ga0080559_TMP1975.
(3) 3-Deoxy-D-manno-octulosonate 8-phosphate => 3-Deoxy-D-manno-octulosonate. Reaction R03350. No gene is listed for this step.
(4) 3-Deoxy-D-manno-octulosonate => CMP-3-deoxy-D-manno-octulosonate. CTP + 3-Deoxy-D-manno-octulosonate <=> Diphosphate + CMP-3-deoxy-D-manno-octulosonate (R03351, EC 2.7.7.38). Catalysed by 3-deoxy-manno-octulosonate cytidylyltransferase (CMP-KDO synthetase): Ga0080559_TMP1976.

Further reactions:
  UDP-glucose => UDP-glucuronate. UDP-glucose + H2O + 2 NAD+ <=> UDP-glucuronate + 2 NADH + 2 H+ (R00286, EC 1.1.1.22). Catalysed by UDPglucose 6-dehydrogenase: Ga0080559_TMP5144, Ga0080559_TMP5239.
  D-Mannose 1-phosphate <=> GDP-mannose. GTP + D-Mannose 1-phosphate <=> Diphosphate + GDP-mannose (R00885, EC 2.7.7.13). Catalysed by mannose-1-phosphate guanylyltransferase / mannose-6-phosphate isomerase: Ga0080559_TMP5257.
  D-Glucose 1-phosphate <=> UDP-glucose. UTP + D-Glucose 1-phosphate <=> Diphosphate + UDP-glucose (R00289, EC 2.7.7.9). Catalysed by UTP--glucose-1-phosphate uridylyltransferase: Ga0080559_TMP1659, Ga0080559_TMP4077.
  N-Acetyl-alpha-D-glucosamine 1-phosphate => UDP-N-acetyl-alpha-D-glucosamine. UTP + N-Acetyl-alpha-D-glucosamine 1-phosphate <=> Diphosphate + UDP-N-acetyl-alpha-D-glucosamine (R00416, EC 2.7.7.23). Catalysed by bifunctional UDP-N-acetylglucosamine pyrophosphorylase / glucosamine-1-phosphate N-acetyltransferase: Ga0080559_TMP4434.

Modules complete in this genome:
  dTDP-L-Rha biosynthesis, Glc-1P => dTDP-L-Rha (M00793)
  GDP-L-Fuc biosynthesis, GDP-Man => GDP-L-Fuc (M01016)
